1-deoxy-D-xylulose 5-phosphate biosynthesis in Massilia violaceinigra

Class: Metabolic intermediate biosynthesis. Proteins placed by automatic annotation (unreviewed entries).

Sub-pathway: 1-deoxy-D-xylulose 5-phosphate from D-glyceraldehyde 3-phosphate and pyruvate
Step 1 of 1: 1-deoxy-D-xylulose-5-phosphate synthase (EC 2.2.1.7). Genes: dxs (CR152_07565, A0A2D2DHC0)
  D-glyceraldehyde 3-phosphate + pyruvate + H(+) = 1-deoxy-D-xylulose 5-phosphate + CO2 [RHEA:12605]
